# Propanoate metabolism - Avibacterium paragallinarum
KEGG pathway apag00640
Organism: Avibacterium paragallinarum (Prokaryotes > Bacteria > other Gammaproteobacteria > Avibacterium)
Projected from a reference pathway through KEGG orthologs, so not all of it need apply to this organism.
Class: Metabolism > Carbohydrate metabolism

[Reactions]
3-Oxopropanoate => Acetyl-CoA. 3-Oxopropanoate + CoA + NAD+ <=> Acetyl-CoA + CO2 + NADH + H+ (R00705, EC 1.2.1.18, 1.2.1.27). Catalysed by malonate-semialdehyde dehydrogenase (acetylating) / methylmalonate-semialdehyde dehydrogenase: mmsA (EIA51_01195).
3-Oxopropanoate => Acetyl-CoA. 3-Oxopropanoate + CoA + NADP+ <=> Acetyl-CoA + CO2 + NADPH + H+ (R00706, EC 1.2.1.18). Catalysed by malonate-semialdehyde dehydrogenase (acetylating) / methylmalonate-semialdehyde dehydrogenase: mmsA.
(Z)-But-2-ene-1,2,3-tricarboxylate <=> (2S,3R)-3-Hydroxybutane-1,2,3-tricarboxylate. (2S,3R)-3-Hydroxybutane-1,2,3-tricarboxylate <=> (Z)-But-2-ene-1,2,3-tricarboxylate + H2O (R04425, EC 4.2.1.99). Catalysed by aconitate hydratase 2 / 2-methylisocitrate dehydratase: acnB (EIA51_06775).
Propanoyl phosphate <=> Propanoyl-CoA. Propanoyl-CoA + Orthophosphate <=> Propanoyl phosphate + CoA (R00921, EC 2.3.1.8). Catalysed by phosphate acetyltransferase: EIA51_05750.
2-Oxobutanoate <=> Propanoyl-CoA. 2-Oxobutanoate + CoA <=> Propanoyl-CoA + Formate (R06987, EC 2.3.1.54). Catalysed by formate C-acetyltransferase: pflB (EIA51_09415).
Enzyme N6-(dihydrolipoyl)lysine => Enzyme N6-(lipoyl)lysine. Enzyme N6-(dihydrolipoyl)lysine + NAD+ <=> Enzyme N6-(lipoyl)lysine + NADH + H+ (R07618, EC 1.8.1.4). Catalysed by dihydrolipoyl dehydrogenase: lpdA (EIA51_06050).
Propanoate <=> Propanoyl phosphate. ATP + Propanoate <=> ADP + Propanoyl phosphate (R01353, EC 2.7.2.1). Catalysed by acetate kinase: EIA51_05755.
Acetyl-CoA => Malonyl-CoA. ATP + Acetyl-CoA + HCO3- <=> ADP + Orthophosphate + Malonyl-CoA (R00742, EC 6.4.1.2). Catalysed by acetyl-CoA carboxylase, biotin carboxylase subunit: accC (EIA51_11080); acetyl-CoA carboxylase carboxyl transferase subunit beta: accD (EIA51_06420); acetyl-CoA carboxylase biotin carboxyl carrier protein: EIA51_11085.
(S)-Methylmalonate semialdehyde => Propanoyl-CoA. (S)-Methylmalonate semialdehyde + CoA + NAD+ <=> Propanoyl-CoA + CO2 + NADH + H+ (R00935, EC 1.2.1.27). Catalysed by malonate-semialdehyde dehydrogenase (acetylating) / methylmalonate-semialdehyde dehydrogenase: mmsA.
Succinate <=> Succinyl-CoA. ATP + Succinate + CoA <=> ADP + Orthophosphate + Succinyl-CoA (R00405, EC 6.2.1.5). Catalysed by succinyl-CoA synthetase alpha subunit: sucD (EIA51_04235); succinyl-CoA synthetase beta subunit: EIA51_04230.
2-Hydroxybutanoic acid <=> 2-Oxobutanoate. 2-Hydroxybutanoic acid + NAD+ <=> 2-Oxobutanoate + NADH + H+ (R01000, EC 1.1.1.27). Catalysed by L-lactate dehydrogenase: EIA51_04955.
Glycerone phosphate => Methylglyoxal. Glycerone phosphate <=> Methylglyoxal + Orthophosphate (R01016, EC 4.2.3.3). Catalysed by methylglyoxal synthase: mgsA (EIA51_05310).
